Selenocysteinyl-tRNA(Sec) biosynthesis in Oharaeibacter diazotrophicus

Class: Aminoacyl-tRNA biosynthesis. Proteins placed by automatic annotation (unreviewed entries).

Sub-pathway: L-seryl-tRNA(Sec) from L-serine and tRNA(Sec)
Step 1 of 1: serine--tRNA ligase (EC 6.1.1.11). Genes: serS (EDD54_0889, A0A4R6RKK0)
  tRNA(Sec) + L-serine + ATP = L-seryl-tRNA(Sec) + AMP + diphosphate + H(+) [RHEA:42580]
  tRNA(Ser) + L-serine + ATP = L-seryl-tRNA(Ser) + AMP + diphosphate + H(+) [RHEA:12292]
